A KEGG organism pathway
Organism: Roseovarius rhodophyticola (Prokaryotes > Bacteria > Alphaproteobacteria > Roseovarius)
The steps and any description are KEGG's general ones. This genome's genes are matched to them by orthology.
Only part of this genome's gene assignments is listed here.

[Reactions]
- Maleic acid <=> Fumarate (R01087, EC 5.2.1.1). Catalysed by maleate isomerase: RZS32_017400.
- Nicotinate D-ribonucleotide <=> Nicotinate. Nicotinate D-ribonucleotide + Diphosphate + ADP + Orthophosphate <=> Nicotinate + 5-Phospho-alpha-D-ribose 1-diphosphate + ATP + H2O + H+ (R01724, EC 6.3.4.21). Catalysed by nicotinate phosphoribosyltransferase: pncB (RZS32_008700).
- Nicotinate D-ribonucleotide => Nicotinate D-ribonucleoside. Nicotinate D-ribonucleotide + H2O <=> Nicotinate D-ribonucleoside + Orthophosphate (R03346, EC 3.1.3.5). Catalysed by 5'/3'-nucleotidase: surE (RZS32_015245).
- Deamino-NAD+ => Nicotinate D-ribonucleotide. Deamino-NAD+ + H2O <=> AMP + Nicotinate D-ribonucleotide (R03004, EC 3.6.1.22, 3.6.1.9). Catalysed by NAD+ diphosphatase: nudC (RZS32_004925); nucleoside triphosphate diphosphatase: mazG (RZS32_018065).
- Nicotinamide => Nicotinate. Nicotinamide + H2O <=> Nicotinate + Ammonia (R01268, EC 3.5.1.19). Catalysed by nicotinamidase/pyrazinamidase: pncA (RZS32_004645).
- NAD+ => Nicotinamide D-ribonucleotide. NAD+ + H2O <=> AMP + Nicotinamide D-ribonucleotide (R00103, EC 3.6.1.22, 3.6.1.9). Catalysed by NAD+ diphosphatase: nudC; nucleoside triphosphate diphosphatase: mazG.
- NAD+ <=> NADP+. NADPH + NAD+ <=> NADP+ + NADH (R00112, EC 1.6.1.1). Catalysed by NAD(P) transhydrogenase: sthA (RZS32_007085).
- NAD+ <=> NADP+. NADPH + NAD+ + H+ <=> NADP+ + NADH + H+ (R13176, EC 7.1.1.1). Catalysed by proton-translocating NAD(P)+ transhydrogenase subunit beta: RZS32_003330.
- Nicotinamide D-ribonucleotide => Nicotinamide-beta-riboside. Nicotinamide D-ribonucleotide + H2O <=> Nicotinamide-beta-riboside + Orthophosphate (R02323, EC 3.1.3.5). Catalysed by 5'/3'-nucleotidase: surE.

Name of this pathway: Nicotinate and nicotinamide metabolism - Roseovarius rhodophyticola
KEGG pathway rrl00760
Class: Metabolism > Metabolism of cofactors and vitamins
